Organism: Mus musculus (translated from human by orthology)

Regulation collected from pathway and interaction resources:
1. Binding partners, no direction known: Klhl12 [HuRI, IntAct; PMID 25416956, 32296183]

Target: Inmt
Identifier: P40936
Protein name: Indolethylamine N-methyltransferase